A KEGG organism pathway
Organism: Streptococcus parauberis (Prokaryotes > Bacteria > Bacilli > Streptococcus)
Projected from a reference pathway through KEGG orthologs, so not all of it need apply to this organism.

## Reactions
* Lactoyl-CoA => (S)-Lactate. Lactoyl-CoA + Acetate <=> (S)-Lactate + Acetyl-CoA (R05508, EC 2.8.3.1). Catalysed by propionate CoA-transferase: STP_1826.
* Acrylamide => Acrylic acid. Acrylic acid + Ammonia <=> Acrylamide + H2O (R05551, EC 3.5.1.4). Catalysed by amidase: STP_0886.
* 3-Vinylcatechol => 2-Hydroxy-6-oxoocta-2,4,7-trienoate. 3-Vinylcatechol + Oxygen <=> 2-Hydroxy-6-oxoocta-2,4,7-trienoate (R05404, EC 1.13.11.2). Catalysed by catechol 2,3-dioxygenase: STP_1780.
* 2-Phenylacetamide => Phenylacetic acid. 2-Phenylacetamide + H2O <=> Phenylacetic acid + Ammonia (R02540, EC 3.5.1.4). Catalysed by amidase: STP_0886.

This pathway is Styrene degradation - Streptococcus parauberis.
KEGG pathway stk00643
Class: Metabolism > Xenobiotics biodegradation and metabolism
